Coenzyme A biosynthesis in Fictibacillus arsenicus

Class: Cofactor biosynthesis. Proteins placed by automatic annotation (unreviewed entries).

Sub-pathway: CoA from (R)-pantothenate
Step 1 of 5: pantothenate kinase (EC 2.7.1.33). Genes: coaX (ABE41_000375, A0A1B1YZ84)
  (R)-pantothenate + ATP = (R)-4'-phosphopantothenate + ADP + H(+) [RHEA:16373]
Step 3 of 5: phosphopantothenoylcysteine decarboxylase (EC 4.1.1.36); phosphopantothenate--cysteine ligase (CTP) (EC 6.3.2.5). Genes: coaBC (ABE41_009430, A0A1B1Z4G9)
  N-[(R)-4-phosphopantothenoyl]-L-cysteine + H(+) = (R)-4'-phosphopantetheine + CO2 [RHEA:16793]
  (R)-4'-phosphopantothenate + L-cysteine + CTP = N-[(R)-4-phosphopantothenoyl]-L-cysteine + CMP + diphosphate + H(+) [RHEA:19397]
Step 4 of 5: pantetheine-phosphate adenylyltransferase (EC 2.7.7.3). Genes: coaD (ABE41_009110, A0A1B1Z3S0)
  (R)-4'-phosphopantetheine + ATP + H(+) = 3'-dephospho-CoA + diphosphate [RHEA:19801]
Step 5 of 5: dephospho-CoA kinase (EC 2.7.1.24). Genes: coaE (ABE41_014260, A0A1B1Z6T7)
  3'-dephospho-CoA + ATP = ADP + CoA + H(+) [RHEA:18245]
